One subsystem of AGORA2 Ruminococcus torques L2 14, a genome-scale metabolic model of Ruminococcus torques L2 14, version 2.01: 30 reactions and 36 genes.

1. 6-phospho-beta-glucosidase, EC 3.2.1.86
   Water + Salicin 6-phosphate => 2-(Hydroxymethyl)phenol + D-Glucose 6-phosphate  (cytosol)
   Genes: 657313.3.peg.2886 or 657313.3.peg.2894
   MetaNetX MNXR68225

2. alpha-D-Glucose 6-phosphate ketol-isomerase, EC 5.3.1.9
   D-Glucose 6-phosphate <=> beta-D-glucose 6-phosphate  (cytosol)
   Genes: 657313.3.peg.1728
   MetaNetX MNXR69084

3. beta-D-Glucose 6-phosphate ketol-isomerase, EC 5.3.1.9
   beta-D-glucose 6-phosphate <=> D-Fructose 6-phosphate  (cytosol)
   Genes: 657313.3.peg.1728
   MetaNetX MNXR82946

4. Phosphofructokinase, EC 2.7.1.11
   ATP + D-Fructose 6-phosphate => ADP + D-Fructose 1,6-bisphosphate + proton  (cytosol)
   Genes: 657313.3.1960_22.peg or 657313.3.2206_22.peg
   MetaNetX MNXR102507

5. Fructose-Bisphosphate Aldolase, EC 4.1.2.13
   D-Fructose 1,6-bisphosphate <=> Dihydroxyacetone phosphate + Glyceraldehyde 3-phosphate  (cytosol)
   Genes: 657313.3.1243_5.peg
   Rhea 14732; KEGG R01068; MetaNetX MNXR99459

6. Triose-Phosphate Isomerase, EC 5.3.1.1
   Dihydroxyacetone phosphate <=> Glyceraldehyde 3-phosphate  (cytosol)
   Genes: 657313.3.1574_45.peg
   KEGG R01015; MetaNetX MNXR104918

7. Glyceraldehyde-3-Phosphate Dehydrogenase, EC 1.2.1.12, 1.2.1.59
   Glyceraldehyde 3-phosphate + Nicotinamide adenine dinucleotide + hydrogenphosphate <=> 3-Phospho-D-glyceroyl phosphate + proton + Nicotinamide adenine dinucleotide - reduced  (cytosol)
   Rhea 10303; KEGG R01061; MetaNetX MNXR100040

8. Phosphoglycerate Kinase, EC 2.7.2.3
   3-Phospho-D-glycerate + ATP <=> 3-Phospho-D-glyceroyl phosphate + ADP  (cytosol)
   Genes: 657313.3.1573_30.peg
   Rhea 14804; KEGG R01512; MetaNetX MNXR102538

9. Fructose-Bisphosphatase, EC 3.1.3.11
   D-Fructose 1,6-bisphosphate + Water => D-Fructose 6-phosphate + hydrogenphosphate  (cytosol)
   Genes: 657313.3.2439_9.peg
   MetaNetX MNXR99465

10. Pyrophosphate--fructose 6-phosphate 1-phosphotransferase, beta subunit (EC 2.7.1.90)
   D-Fructose 6-phosphate + Diphosphate => D-Fructose 1,6-bisphosphate + proton + hydrogenphosphate  (cytosol)
   Genes: 657313.3.359_26.peg
   MetaNetX MNXR83628

11. Glucose-6-Phosphate Isomerase, EC 5.3.1.9
   D-Glucose 6-phosphate <=> D-Fructose 6-phosphate  (cytosol)
   Genes: 657313.3.1728_27.peg
   MetaNetX MNXR102535

12. Phosphoglucomutase, EC 5.4.2.2, 5.4.2.5, 5.4.2.8
   D-Glucose 1-phosphate <=> D-Glucose 6-phosphate  (cytosol)
   KEGG R08639; MetaNetX MNXR102548

13. Salicin 6 phosphate glucohydrolase, EC 3.2.1.86
   Water + Salicin 6-phosphate => 2-(Hydroxymethyl)phenol + beta-D-glucose 6-phosphate  (cytosol)
   Genes: 657313.3.peg.2886 or 657313.3.peg.2894
   MetaNetX MNXR54928

14. Arbutin 6-phosphate glucohydrolase, EC 3.2.1.86
   Arbutin 6-phosphate + Water => D-Glucose 6-phosphate + Hydroquinone  (cytosol)
   Genes: 657313.3.peg.2886 or 657313.3.peg.2894
   MetaNetX MNXR80352

15. Arbutin 6-phosphate glucohydrolase, EC 3.2.1.86
   Arbutin 6-phosphate + Water => beta-D-glucose 6-phosphate + Hydroquinone  (cytosol)
   Genes: 657313.3.peg.2886 or 657313.3.peg.2894
   MetaNetX MNXR79708

16. alcohol dehydrogenase (ethanol), EC 1.1.1.1, 1.1.1.71
   Ethanol + Nicotinamide adenine dinucleotide <=> Acetaldehyde + proton + Nicotinamide adenine dinucleotide - reduced  (cytosol)
   Genes: 657313.3.peg.1213 or 657313.3.peg.2075 or 657313.3.peg.2843 or 657313.3.peg.409 or 657313.3.peg.570 or 657313.3.peg.630
   Rhea 25293; KEGG R00754; MetaNetX MNXR95725

17. 6-phospho-beta-glucosidase, EC 3.2.1.86
   6-Phospho-beta-D-glucosyl-(1,4)-D-glucose + Water => D-Glucose 6-phosphate + D-glucose  (cytosol)
   Genes: 657313.3.peg.2886 or 657313.3.peg.2894
   MetaNetX MNXR93692

18. aldose 1-epimerase (glucose), reversible, EC 5.1.3.3
   beta D-glucose <=> D-glucose  (cytosol)
   Genes: 657313.3.peg.2576
   MetaNetX MNXR93728

19. Hexokinase (D-Glucose:ATP), EC 2.7.1.1, 2.7.1.2
   ATP + D-glucose => ADP + D-Glucose 6-phosphate + proton  (cytosol)
   Genes: 657313.3.peg.2420
   Rhea 17828; KEGG R00299; MetaNetX MNXR100612

20. Enolase, EC 4.2.1.11
   D-Glycerate 2-phosphate <=> Water + Phosphoenolpyruvate  (cytosol)
   Genes: 657313.3.2566_3.peg or 657313.3.550_3.peg
   Rhea 10167; KEGG R00658; MetaNetX MNXR97932

21. Pyruvate Kinase, EC 2.7.1.40
   ADP + proton + Phosphoenolpyruvate => ATP + Pyruvate  (cytosol)
   Genes: 657313.3.1582_36.peg
   Rhea 18160; KEGG R00200; MetaNetX MNXR103371

22. L-Lactate Dehydrogenase, EC 1.1.1.27
   L-lactate + Nicotinamide adenine dinucleotide <=> proton + Nicotinamide adenine dinucleotide - reduced + Pyruvate  (cytosol)
   Genes: 657313.3.peg.2722
   Rhea 23447; KEGG R00703; MetaNetX MNXR101040

23. Pyruvate,phosphate dikinase., EC 2.7.9.1
   ATP + hydrogenphosphate + Pyruvate => AMP + proton + Phosphoenolpyruvate + Diphosphate  (cytosol)
   Genes: 657313.3.peg.486
   MetaNetX MNXR4389

24. fructose-1-phosphate kinase, EC 2.7.1.56
   ATP + D-Fructose 1-phosphate => ADP + D-Fructose 1,6-bisphosphate + proton  (cytosol)
   Genes: 657313.3.peg.2533 or 657313.3.peg.554
   MetaNetX MNXR2301

25. glucose-1-phosphate adenylyltransferase, EC 2.7.7.27
   ATP + D-Glucose 1-phosphate + proton => ADP alpha-D-glucoside(2-) + Diphosphate  (cytosol)
   Genes: (657313.3.peg.1274 and 657313.3.peg.1275 and 657313.3.peg.24) or (657313.3.peg.24 and 657313.3.peg.25)
   MetaNetX MNXR33815

26. ATPD-glucose 6-phosphotransferase, EC 2.7.1.1
   ATP + beta D-glucose => ADP + beta-D-glucose 6-phosphate + proton  (cytosol)
   Genes: 657313.3.peg.2420
   MetaNetX MNXR5673

27. pyruvate dehydrogenase (dihydrolipoamide) reversible, EC 2.3.1.12
   S-Acetyldihydrolipoamide + Coenzyme A <=> Acetyl-CoA + dihydrolipoamide  (cytosol)
   MetaNetX MNXR55828

28. pyruvate dehydrogenase (dihydrolipoamide dehydrogenase), EC 1.8.1.4
   dihydrolipoamide + Nicotinamide adenine dinucleotide => proton + lipoamide + Nicotinamide adenine dinucleotide - reduced  (cytosol)
   MetaNetX MNXR55548

29. Phosphofructokinase, EC 2.7.1.11
   ATP + D-Tagatose 6-phosphate => ADP + proton + D-Tagatose 1,6-biphosphate  (cytosol)
   Genes: 657313.3.peg.1960 or 657313.3.peg.2206 or 657313.3.peg.2533 or 657313.3.peg.359 or 657313.3.peg.554
   MetaNetX MNXR4173

30. Phosphoglycerate Mutase, EC 5.4.2.1, 5.4.2.11, 5.4.2.12
   D-Glycerate 2-phosphate <=> 3-Phospho-D-glycerate  (cytosol)
   Genes: 657313.3.1576_34.peg or 657313.3.88_33.peg or 657313.3.89_33.peg
   Rhea 15904; KEGG R01518; MetaNetX MNXR102547

Genes: 657313.3.peg.2886, 657313.3.peg.2894, 657313.3.peg.1213, 657313.3.peg.2075, 657313.3.peg.2843, 657313.3.peg.409, 657313.3.peg.570, 657313.3.peg.630, 657313.3.2566_3.peg, 657313.3.550_3.peg, 657313.3.1243_5.peg, 657313.3.2439_9.peg, 657313.3.peg.2533, 657313.3.peg.554, 657313.3.peg.1728, 657313.3.peg.2576, 657313.3.peg.1274, 657313.3.peg.1275, 657313.3.peg.24, 657313.3.peg.25, 657313.3.peg.2420, 657313.3.peg.2722, 657313.3.1960_22.peg, 657313.3.2206_22.peg, 657313.3.359_26.peg, 657313.3.peg.1960, 657313.3.peg.2206, 657313.3.peg.359, 657313.3.1728_27.peg, 657313.3.1573_30.peg, 657313.3.1576_34.peg, 657313.3.88_33.peg, 657313.3.89_33.peg, 657313.3.peg.486, 657313.3.1582_36.peg, 657313.3.1574_45.peg

Subsystem: Glycolysis/gluconeogenesis